MapMan bin: Secondary metabolism > terpenoids > methylerythritol phosphate (MEP) pathway > 1-deoxy-d-xylulose 5-phosphate import > D-xylulose 5-phosphate transporter
Species: Brassica oleracea
Database: MapMan bin assignment (PLAZA 5.0)
Identifier: 9.1.2.1.2
Parent bin: Secondary metabolism > terpenoids > methylerythritol phosphate (MEP) pathway > 1-deoxy-d-xylulose 5-phosphate import

Genes assigned to this bin (1):
- BolC9t58792H
